One subsystem of AGORA2 Erwinia rhapontici BIGb0435, a genome-scale metabolic model of Erwinia rhapontici BIGb0435, version 2.01: 9 reactions and 8 genes.

1. N-acetyl-L,L-diaminopimelate deacetylase, EC 3.5.1.47
   H2O + N6-Acetyl-LL-2,6-diaminoheptanedioate <=> LL-2,6-Diaminoheptanedioate + Acetate  (cytosol)
   Genes: Erwinia_rhapontici_BIGb0435__.RAST.CDS.179

2. diaminopimelate epimerase, EC 5.1.1.7
   LL-2,6-Diaminoheptanedioate <=> meso-2,6-Diaminoheptanedioate  (cytosol)
   Genes: Erwinia_rhapontici_BIGb0435__.RAST.CDS.4763

3. diaminopimelate decarboxylase, EC 4.1.1.20
   meso-2,6-Diaminoheptanedioate + H+ => CO2 + L-lysine  (cytosol)
   Genes: Erwinia_rhapontici_BIGb0435__.RAST.CDS.3974

4. Lysine 2,3-aminomutase (EC 5.4.3.2)
   L-lysine <=> (3S)-3,6-Diaminohexanoate  (cytosol)
   Genes: Erwinia_rhapontici_BIGb0435__.RAST.CDS.1799

5. lysine decarboxylase, EC 4.1.1.18
   H+ + L-lysine => 1,5-Diaminopentane + CO2  (cytosol)
   Genes: Erwinia_rhapontici_BIGb0435__.RAST.CDS.1352

6. L-2-Amino-6-oxopimelate conversion to 2,3,4,5-Tetrahydrodipicolinate (spontaneous)
   L-2-Amino-6-oxopimelate => H2O + H+ + 2,3,4,5-Tetrahydrodipicolinate  (cytosol)

7. tetrahydrodipicolinate succinylase, EC 2.3.1.117
   H2O + Succinyl-CoA + 2,3,4,5-Tetrahydrodipicolinate => CoA + N-Succinyl-2-L-amino-6-oxoheptanedioate  (cytosol)
   Genes: Erwinia_rhapontici_BIGb0435__.RAST.CDS.1372

8. succinyldiaminopimelate transaminase, EC 2.6.1.17
   2-Oxoglutarate + N-Succinyl-LL-2,6-diaminoheptanedioate <=> L-glutamate + N-Succinyl-2-L-amino-6-oxoheptanedioate  (cytosol)
   Genes: Erwinia_rhapontici_BIGb0435__.RAST.CDS.4582

9. succinyl-diaminopimelate desuccinylase, EC 3.5.1.18
   H2O + N-Succinyl-LL-2,6-diaminoheptanedioate => LL-2,6-Diaminoheptanedioate + Succinate  (cytosol)
   Genes: Erwinia_rhapontici_BIGb0435__.RAST.CDS.3769

Genes: Erwinia_rhapontici_BIGb0435__.RAST.CDS.179, Erwinia_rhapontici_BIGb0435__.RAST.CDS.3974, Erwinia_rhapontici_BIGb0435__.RAST.CDS.4763, Erwinia_rhapontici_BIGb0435__.RAST.CDS.1799, Erwinia_rhapontici_BIGb0435__.RAST.CDS.1352, Erwinia_rhapontici_BIGb0435__.RAST.CDS.3769, Erwinia_rhapontici_BIGb0435__.RAST.CDS.4582, Erwinia_rhapontici_BIGb0435__.RAST.CDS.1372

Subsystem: Lysine metabolism